Glyoxylate cycle in Deinococcus arenae

Class: Carbohydrate metabolism. Proteins placed by automatic annotation (unreviewed entries).

Sub-pathway: (S)-malate from isocitrate
Step 2 of 2: malate synthase (EC 2.3.3.9). Genes: GCM10008956_11240 (A0A8H9L806)
  glyoxylate + acetyl-CoA + H2O = (S)-malate + CoA + H(+) [RHEA:18181]
